D-ribose degradation in Glycomyces artemisiae

Class: Carbohydrate metabolism. Proteins placed by automatic annotation (unreviewed entries).

Sub-pathway: D-ribose 5-phosphate from beta-D-ribopyranose
Step 2 of 2: ribokinase (EC 2.7.1.15). Genes: rbsK (B0I28_1143, A0A2T0U9W5), rbsK (B0I28_10861, A0A2T0UFM5)
  D-ribose + ATP = D-ribose 5-phosphate + ADP + H(+) [RHEA:13697]
